MapMan bin: Protein translocation > chloroplast > thylakoid membrane Tat translocation system
Species: Helianthus annuus
Database: MapMan bin assignment (PLAZA 5.0)
Identifier: 23.1.6
Parent bin: Protein translocation > chloroplast
Child terms with annotated genes: Protein translocation > chloroplast > thylakoid membrane Tat translocation system > component cpTatC (3); Protein translocation > chloroplast > thylakoid membrane Tat translocation system > component Tha4 (2); Protein translocation > chloroplast > thylakoid membrane Tat translocation system > component HCF106 (1)

Protein translocation > chloroplast > thylakoid membrane Tat translocation system > component cpTatC (3):
HanXRQChr01g0013251, HanXRQChr15g0477711, HanXRQChr17g0567091

Protein translocation > chloroplast > thylakoid membrane Tat translocation system > component Tha4 (2):
HanXRQChr05g0158351, HanXRQChr09g0258871

Protein translocation > chloroplast > thylakoid membrane Tat translocation system > component HCF106 (1):
HanXRQChr09g0252451
